NAD(+) biosynthesis in Methyloceanibacter marginalis

Class: Cofactor biosynthesis. Proteins placed by automatic annotation (unreviewed entries).

Sub-pathway: deamido-NAD(+) from nicotinate D-ribonucleotide
Step 1 of 1: nicotinate-nucleotide adenylyltransferase (EC 2.7.7.18). Genes: nadD (AUC71_16595, A0A1E3W8R9)
  nicotinate beta-D-ribonucleotide + ATP + H(+) = deamido-NAD(+) + diphosphate [RHEA:22860]

Sub-pathway: NAD(+) from deamido-NAD(+) (L-Gln route)
Step 1 of 1: NAD(+) synthase (glutamine-hydrolyzing) (EC 6.3.5.1). Genes: nadE (AUC71_09855, A0A1E3WC53)
  deamido-NAD(+) + L-glutamine + ATP + H2O = L-glutamate + AMP + diphosphate + NAD(+) + H(+) [RHEA:24384]
